Exchange/demand reaction in Enterococcus faecalis ERR2230129
Subsystem of AGORA2 Enterococcus faecalis ERR2230129, a genome-scale metabolic model of Enterococcus faecalis ERR2230129, version 2.01. It holds 166 reactions and 117 genes.

- ATP + Water => ADP + proton + hydrogenphosphate in the cytosol. Demand for ATP, Cytosolic, no gene assigned.
- => DNA replication in the cytosol. DNA replication, encoded by ERR2230129.contigs.RAST.CDS.2138 and ERR2230129.contigs.RAST.CDS.2404 and ERR2230129.contigs.RAST.CDS.1480 and ERR2230129.contigs.RAST.CDS.1240 and ERR2230129.contigs.RAST.CDS.1330 and ERR2230129.contigs.RAST.CDS.2139 and ERR2230129.contigs.RAST.CDS.2198 and ERR2230129.contigs.RAST.CDS.2403 and (ERR2230129.contigs.RAST.CDS.1714 or ERR2230129.contigs.RAST.CDS.274) and ERR2230129.contigs.RAST.CDS.1244 and ERR2230129.contigs.RAST.CDS.2107 and ERR2230129.contigs.RAST.CDS.2210 and ERR2230129.contigs.RAST.CDS.2225 and ERR2230129.contigs.RAST.CDS.1190 and ERR2230129.contigs.RAST.CDS.1247 and ERR2230129.contigs.RAST.CDS.1245 and ERR2230129.contigs.RAST.CDS.1241 and ERR2230129.contigs.RAST.CDS.1349 and ERR2230129.contigs.RAST.CDS.125 and unknown gene and ERR2230129.contigs.RAST.CDS.618 and ERR2230129.contigs.RAST.CDS.2209 and unknown gene.
- => Protein biosynthesis in the cytosol. Protein biosynthesis, encoded by ERR2230129.contigs.RAST.CDS.380 and ERR2230129.contigs.RAST.CDS.1075 and ERR2230129.contigs.RAST.CDS.2441 and ERR2230129.contigs.RAST.CDS.2458 and ERR2230129.contigs.RAST.CDS.1829 and ERR2230129.contigs.RAST.CDS.616 and ERR2230129.contigs.RAST.CDS.1883 and ERR2230129.contigs.RAST.CDS.1151 and ERR2230129.contigs.RAST.CDS.2466 and ERR2230129.contigs.RAST.CDS.753 and ERR2230129.contigs.RAST.CDS.1246 and unknown gene and ERR2230129.contigs.RAST.CDS.1119 and ERR2230129.contigs.RAST.CDS.2459 and ERR2230129.contigs.RAST.CDS.1436 and ERR2230129.contigs.RAST.CDS.2407 and ERR2230129.contigs.RAST.CDS.2464 and ERR2230129.contigs.RAST.CDS.1443 and ERR2230129.contigs.RAST.CDS.2453 and ERR2230129.contigs.RAST.CDS.2473 and ERR2230129.contigs.RAST.CDS.2467 and ERR2230129.contigs.RAST.CDS.961 and ERR2230129.contigs.RAST.CDS.1250 and ERR2230129.contigs.RAST.CDS.2442 and ERR2230129.contigs.RAST.CDS.609 and (ERR2230129.contigs.RAST.CDS.690 or ERR2230129.contigs.RAST.CDS.52 or ERR2230129.contigs.RAST.CDS.2462) and ERR2230129.contigs.RAST.CDS.1393 and ERR2230129.contigs.RAST.CDS.2474 and ERR2230129.contigs.RAST.CDS.198 and ERR2230129.contigs.RAST.CDS.709 and ERR2230129.contigs.RAST.CDS.1239 and ERR2230129.contigs.RAST.CDS.1200 and (ERR2230129.contigs.RAST.CDS.1194 or ERR2230129.contigs.RAST.CDS.51 or ERR2230129.contigs.RAST.CDS.458) and (ERR2230129.contigs.RAST.CDS.196 or ERR2230129.contigs.RAST.CDS.691 or ERR2230129.contigs.RAST.CDS.1379) and ERR2230129.contigs.RAST.CDS.571 and ERR2230129.contigs.RAST.CDS.2472 and ERR2230129.contigs.RAST.CDS.306 and ERR2230129.contigs.RAST.CDS.2787 and ERR2230129.contigs.RAST.CDS.1392 and ERR2230129.contigs.RAST.CDS.2463 and ERR2230129.contigs.RAST.CDS.2468 and ERR2230129.contigs.RAST.CDS.2456 and ERR2230129.contigs.RAST.CDS.1451 and ERR2230129.contigs.RAST.CDS.84 and ERR2230129.contigs.RAST.CDS.445 and (ERR2230129.contigs.RAST.CDS.1651 or ERR2230129.contigs.RAST.CDS.1024) and ERR2230129.contigs.RAST.CDS.1830 and ERR2230129.contigs.RAST.CDS.2454 and ERR2230129.contigs.RAST.CDS.2452 and ERR2230129.contigs.RAST.CDS.1280 and ERR2230129.contigs.RAST.CDS.2476 and ERR2230129.contigs.RAST.CDS.708 and ERR2230129.contigs.RAST.CDS.2451 and ERR2230129.contigs.RAST.CDS.2460 and ERR2230129.contigs.RAST.CDS.2450 and ERR2230129.contigs.RAST.CDS.2455 and ERR2230129.contigs.RAST.CDS.1477 and ERR2230129.contigs.RAST.CDS.89 and (ERR2230129.contigs.RAST.CDS.2313 or ERR2230129.contigs.RAST.CDS.2022) and ERR2230129.contigs.RAST.CDS.2461 and ERR2230129.contigs.RAST.CDS.2408 and ERR2230129.contigs.RAST.CDS.1248 and ERR2230129.contigs.RAST.CDS.1117 and ERR2230129.contigs.RAST.CDS.960 and ERR2230129.contigs.RAST.CDS.2406 and ERR2230129.contigs.RAST.CDS.2792 and ERR2230129.contigs.RAST.CDS.305 and ERR2230129.contigs.RAST.CDS.2449 and ERR2230129.contigs.RAST.CDS.2448 and ERR2230129.contigs.RAST.CDS.2063 and ERR2230129.contigs.RAST.CDS.2465 and ERR2230129.contigs.RAST.CDS.1504 and ERR2230129.contigs.RAST.CDS.1442 and ERR2230129.contigs.RAST.CDS.2457 and ERR2230129.contigs.RAST.CDS.1282 and ERR2230129.contigs.RAST.CDS.1391 and ERR2230129.contigs.RAST.CDS.1060.
- => RNA transcription in the cytosol. RNA transcription, encoded by ERR2230129.contigs.RAST.CDS.124 and unknown gene and ERR2230129.contigs.RAST.CDS.714 and ERR2230129.contigs.RAST.CDS.1238 and ERR2230129.contigs.RAST.CDS.2191 and ERR2230129.contigs.RAST.CDS.444 and unknown gene and ERR2230129.contigs.RAST.CDS.715 and ERR2230129.contigs.RAST.CDS.1724 and ERR2230129.contigs.RAST.CDS.1901 and ERR2230129.contigs.RAST.CDS.1902 and ERR2230129.contigs.RAST.CDS.2475 and ERR2230129.contigs.RAST.CDS.2224.
Boundary reactions, cytosol, leaves the system: 2-(Hydroxymethyl)phenol; 4-Hydroxy-benzyl alcohol; 5-deoxyribose; 5-Methylthio-D-ribose; glycolaldehyde; Hydroquinone; KDO(2)-lipid IV(A) with laurate; teichuronic acid (GlcA + GalNac, 45 repeating unit).
Boundary reactions, cytosol, both ways: 4,5-dihydroxy-2,3-pentanedione; Produced biomass; Peptidoglycan polymer (n-1 subunits).
Boundary reactions, extracellular space, both ways: 1,5-Diaminopentane; meso-2,6-Diaminoheptanedioate; 2-Oxobutanoate; 4-Aminobenzoate; 5-Methyltetrahydrofolate; Acetate; Acetaldehyde; N-acetyl-D-glucosamine; (R)-Acetoin; Adenine; Adenosine; Adenosylcobalamin; L-alanine; L-alanyl-L-aspartate; L-alanyl-L-glutamine; L-alanyl-L-glutamate; L-alanylglycine; L-alanyl-L-histidine; L-alanyl-L-leucine; L-alanyl-L-threonine; Allantoin; L-arabinose; Arbutin; L-arginine; Arsenobetaine; L-asparagine; L-aspartate; Biotin; calcium(2+); Cob(I)alamin; Cob(II)alamin; Cadmium; cellobiose; L-cysteinylglycine; Choline; Choline sulfate; Citrate; Chloride; Carbon dioxide; Co2+; L-Carnitine; cytosine; crotonobetaine; Cu2+; L-cysteine; 2-deoxy-D-ribose; Ethanolamine; Ethanol; Fe2+; Fe3+; Ferrichrome; Folate; Formate; D-Fructose; Fumarate; D-Galactose; galactitol; D-Glucosamine; gamma-butyrobetaine; D-glucose; D-gluconate; L-glutamine; L-glutamate; Glycine; Glycyl-L-asparagine; Glycyl-L-aspartate; glycine betaine; Glycerol; Gly-Cys; Glycyl-L-glutamine; Glycyl-L-glutamate; Glycylleucine; Glycyl-L-methionine; Glycylphenylalanine; Glycylproline; Glycyl-L-tyrosine; Guanine; proton; Water; Hydrogen sulfide; Hg2+; L-histidine; Hypoxanthine; L-isoleucine; potassium; Kestose (2 fru, 1 glc inulin-type fructo-oligosaccharide); Kestopentaose (4 fru, 1 glc inulin-type fructo-oligosaccharide); Kestotetraose (3 fru, 1 glc inulin-type fructo-oligosaccharide); L-lactate; Lactose; L-leucine; L-lysine; L-malate; Maltose; Maltohexaose; maltotriose; D-Mannose; D-Methionine; L-methionine; L-methionyl-L-alanine; L-methionine-R-sulfoxide; L-Methionine Sulfoxide; magnesium; Mn2+; D-Mannitol; Menaquinone 7; Menaquinone 8; Sodium; Nicotinate; Ammonium; Nitrite; Nitrate; O2; octadecanoate (n-C18:0); Ornithine; Lead; L-phenylalanine; Protoheme; hydrogenphosphate; (R)-Pantothenate; Diphosphate; L-proline; Putrescine; Pyridoxamine; Pyridoxal; Pyridoxine; Pyruvate; Ubiquinone-8; D-ribose; Riboflavin; Salicin; D-glucitol; L-serine; sulfate; Spermidine; Succinate; Sucrose; 5,6,7,8-Tetrahydrofolate; Thiamin; L-threonine; trimethylamine; Trimethylamine N-oxide; Trehalose; L-tryptophan; Tyramine; L-tyrosine; uracil; Urea; L-valine; Xanthine.
Boundary reactions, extracellular space, both ways: Zinc.

Genes: ERR2230129.contigs.RAST.CDS.2138, ERR2230129.contigs.RAST.CDS.2404, ERR2230129.contigs.RAST.CDS.1480, ERR2230129.contigs.RAST.CDS.1240, ERR2230129.contigs.RAST.CDS.1330, ERR2230129.contigs.RAST.CDS.2139, ERR2230129.contigs.RAST.CDS.2198, ERR2230129.contigs.RAST.CDS.2403, ERR2230129.contigs.RAST.CDS.1714, ERR2230129.contigs.RAST.CDS.274, ERR2230129.contigs.RAST.CDS.1244, ERR2230129.contigs.RAST.CDS.2107, ERR2230129.contigs.RAST.CDS.2210, ERR2230129.contigs.RAST.CDS.2225, ERR2230129.contigs.RAST.CDS.1190, ERR2230129.contigs.RAST.CDS.1247, ERR2230129.contigs.RAST.CDS.1245, ERR2230129.contigs.RAST.CDS.1241, ERR2230129.contigs.RAST.CDS.1349, ERR2230129.contigs.RAST.CDS.125, ERR2230129.contigs.RAST.CDS.618, ERR2230129.contigs.RAST.CDS.2209, ERR2230129.contigs.RAST.CDS.380, ERR2230129.contigs.RAST.CDS.1075, ERR2230129.contigs.RAST.CDS.2441, ERR2230129.contigs.RAST.CDS.2458, ERR2230129.contigs.RAST.CDS.1829, ERR2230129.contigs.RAST.CDS.616, ERR2230129.contigs.RAST.CDS.1883, ERR2230129.contigs.RAST.CDS.1151, ERR2230129.contigs.RAST.CDS.2466, ERR2230129.contigs.RAST.CDS.753, ERR2230129.contigs.RAST.CDS.1246, ERR2230129.contigs.RAST.CDS.1119, ERR2230129.contigs.RAST.CDS.2459, ERR2230129.contigs.RAST.CDS.1436, ERR2230129.contigs.RAST.CDS.2407, ERR2230129.contigs.RAST.CDS.2464, ERR2230129.contigs.RAST.CDS.1443, ERR2230129.contigs.RAST.CDS.2453, ERR2230129.contigs.RAST.CDS.2473, ERR2230129.contigs.RAST.CDS.2467, ERR2230129.contigs.RAST.CDS.961, ERR2230129.contigs.RAST.CDS.1250, ERR2230129.contigs.RAST.CDS.2442, ERR2230129.contigs.RAST.CDS.609, ERR2230129.contigs.RAST.CDS.690, ERR2230129.contigs.RAST.CDS.52, ERR2230129.contigs.RAST.CDS.2462, ERR2230129.contigs.RAST.CDS.1393, ERR2230129.contigs.RAST.CDS.2474, ERR2230129.contigs.RAST.CDS.198, ERR2230129.contigs.RAST.CDS.709, ERR2230129.contigs.RAST.CDS.1239, ERR2230129.contigs.RAST.CDS.1200, ERR2230129.contigs.RAST.CDS.1194, ERR2230129.contigs.RAST.CDS.51, ERR2230129.contigs.RAST.CDS.458, ERR2230129.contigs.RAST.CDS.196, ERR2230129.contigs.RAST.CDS.691, ERR2230129.contigs.RAST.CDS.1379, ERR2230129.contigs.RAST.CDS.571, ERR2230129.contigs.RAST.CDS.2472, ERR2230129.contigs.RAST.CDS.306, ERR2230129.contigs.RAST.CDS.2787, ERR2230129.contigs.RAST.CDS.1392, ERR2230129.contigs.RAST.CDS.2463, ERR2230129.contigs.RAST.CDS.2468, ERR2230129.contigs.RAST.CDS.2456, ERR2230129.contigs.RAST.CDS.1451, ERR2230129.contigs.RAST.CDS.84, ERR2230129.contigs.RAST.CDS.445, ERR2230129.contigs.RAST.CDS.1651, ERR2230129.contigs.RAST.CDS.1024, ERR2230129.contigs.RAST.CDS.1830, ERR2230129.contigs.RAST.CDS.2454, ERR2230129.contigs.RAST.CDS.2452, ERR2230129.contigs.RAST.CDS.1280, ERR2230129.contigs.RAST.CDS.2476, ERR2230129.contigs.RAST.CDS.708, ERR2230129.contigs.RAST.CDS.2451, ERR2230129.contigs.RAST.CDS.2460, ERR2230129.contigs.RAST.CDS.2450, ERR2230129.contigs.RAST.CDS.2455, ERR2230129.contigs.RAST.CDS.1477, ERR2230129.contigs.RAST.CDS.89, ERR2230129.contigs.RAST.CDS.2313, ERR2230129.contigs.RAST.CDS.2022, ERR2230129.contigs.RAST.CDS.2461, ERR2230129.contigs.RAST.CDS.2408, ERR2230129.contigs.RAST.CDS.1248, ERR2230129.contigs.RAST.CDS.1117, ERR2230129.contigs.RAST.CDS.960, ERR2230129.contigs.RAST.CDS.2406, ERR2230129.contigs.RAST.CDS.2792, ERR2230129.contigs.RAST.CDS.305, ERR2230129.contigs.RAST.CDS.2449, ERR2230129.contigs.RAST.CDS.2448, ERR2230129.contigs.RAST.CDS.2063, ERR2230129.contigs.RAST.CDS.2465, ERR2230129.contigs.RAST.CDS.1504, ERR2230129.contigs.RAST.CDS.1442, ERR2230129.contigs.RAST.CDS.2457, ERR2230129.contigs.RAST.CDS.1282, ERR2230129.contigs.RAST.CDS.1391, ERR2230129.contigs.RAST.CDS.1060, ERR2230129.contigs.RAST.CDS.124, ERR2230129.contigs.RAST.CDS.714, ERR2230129.contigs.RAST.CDS.1238, ERR2230129.contigs.RAST.CDS.2191, ERR2230129.contigs.RAST.CDS.444, ERR2230129.contigs.RAST.CDS.715, ERR2230129.contigs.RAST.CDS.1724, ERR2230129.contigs.RAST.CDS.1901, ERR2230129.contigs.RAST.CDS.1902, ERR2230129.contigs.RAST.CDS.2475, ERR2230129.contigs.RAST.CDS.2224